Starch and sucrose metabolism in Staphylococcus intermedius NCTC 11048
Subsystem of AGORA2 Staphylococcus intermedius NCTC 11048, a genome-scale metabolic model of Staphylococcus intermedius NCTC 11048, version 2.01. It holds 6 reactions and 5 genes.

1. beta-fructofuranosidase (FFSD), EC 3.2.1.26
   H2O + Sucrose 6-phosphate → D-Fructose + D-Glucose 6-phosphate  (cytosol)
   MetaNetX MNXR82862

2. glycogen phosphorylase (GLCP)
   Glycogen + phosphate → D-Glucose 1-phosphate  (cytosol)
   Genes: SINT_RS14265
   MetaNetX MNXR93939

3. Alpha-Glucosidase (MALT), EC 3.2.1.20
   H2O + Maltose → 2 D-glucose  (cytosol)
   Genes: SINT_RS09145
   KEGG R00028; MetaNetX MNXR101350

4. maltose-6-phosphate hydrolase (MALT6PH), EC 3.2.1.122
   H2O + Maltose 6-phosphate → D-Glucose 6-phosphate + D-glucose  (cytosol)
   Genes: SINT_RS08040
   MetaNetX MNXR93691

5. maltose O-acetyltransferase (MALTATr), EC 2.3.1.79
   Acetyl-CoA + Maltose ⇌ Acetyl-maltose + CoA  (cytosol)
   Genes: SINT_RS08000
   MetaNetX MNXR3392

6. trehalose-6-phosphate hydrolase (TRE6PH), EC 3.2.1.93
   H2O + alpha,alpha-Trehalose 6-phosphate → D-Glucose 6-phosphate + D-glucose  (cytosol)
   Genes: SINT_RS02275
   MetaNetX MNXR93690

Genes: SINT_RS14265, SINT_RS09145, SINT_RS08040, SINT_RS08000, SINT_RS02275